Chromatin organisation > nucleosome remodeling > INO80 chromatin remodeling complex
Lupinus albus, MapMan bin assignment (PLAZA 5.0)

Identifier: 12.4.3
Parent bin: Chromatin organisation > nucleosome remodeling
Child terms with annotated genes: Chromatin organisation > nucleosome remodeling > INO80 chromatin remodeling complex > ATPase component Ino80 (3); Chromatin organisation > nucleosome remodeling > INO80 chromatin remodeling complex > component ARP5 (1); Chromatin organisation > nucleosome remodeling > INO80 chromatin remodeling complex > component ARP8 (2); Chromatin organisation > nucleosome remodeling > INO80 chromatin remodeling complex > component IES6 (2); Chromatin organisation > nucleosome remodeling > INO80 chromatin remodeling complex > component IES2 (4)

Chromatin organisation > nucleosome remodeling > INO80 chromatin remodeling complex > ATPase component Ino80 (3):
- Lalb_Chr01g0017271
- Lalb_Chr21g0316591
- Lalb_Chr25g0287091

Chromatin organisation > nucleosome remodeling > INO80 chromatin remodeling complex > component ARP5 (1):
- Lalb_Chr04g0251161

Chromatin organisation > nucleosome remodeling > INO80 chromatin remodeling complex > component ARP8 (2):
Lalb_Chr04g0259451 Lalb_Chr09g0334651

Chromatin organisation > nucleosome remodeling > INO80 chromatin remodeling complex > component IES6 (2):
- Lalb_Chr10g0093471
- Lalb_Chr10g0093491

Chromatin organisation > nucleosome remodeling > INO80 chromatin remodeling complex > component IES2 (4):
- Lalb_Chr06g0166911
- Lalb_Chr18g0046681
- Lalb_Chr18g0046671
- Lalb_Chr18g0046691
